Organism: Shinella zoogloeoides. Proteins placed by automatic annotation (unreviewed entries).

Member: pyrroloquinoline-quinone synthase (EC 1.3.3.11). Genes: pqqC (GR156_20425, A0A6N8TJT4)
  6-(2-amino-2-carboxyethyl)-7,8-dioxo-1,2,3,4,7,8-hexahydroquinoline-2,4-dicarboxylate + 3 O2 = pyrroloquinoline quinone + 2 H2O2 + 2 H2O + H(+) [RHEA:10692]
Member: PqqA peptide cyclase (EC 1.21.98.4). Genes: pqqE (GR156_20415, A0A6N8THF2)
  [PQQ precursor protein] + S-adenosyl-L-methionine = E-Y cross-linked-[PQQ precursor protein] + 5'-deoxyadenosine + L-methionine + H(+) [RHEA:56836]
Other members. Genes: pqqA (GR156_20435, A0A6N8THE7), pqqB (GR156_20430, A0A6N8TKA2), pqqD (GR156_20420, A0A6N8TNG7)

Pathway: pyrroloquinoline quinone biosynthesis (cofactor biosynthesis) in Shinella zoogloeoides.
